# C.cajan_26473 targets

Organism: Cajanus cajan
Source: PlantRegMap
Method: promoter motif matches that lie in conserved elements or pass the FunTFBS conservation filter

Targets with a functional binding site (FunTFBS) (89):
C.cajan_33768, C.cajan_01897, C.cajan_10524, C.cajan_30524, C.cajan_15751, C.cajan_37267, C.cajan_46447, C.cajan_32820, C.cajan_40455, C.cajan_07772, C.cajan_05799, C.cajan_40521, C.cajan_27202, C.cajan_01532, C.cajan_39838, C.cajan_27049, C.cajan_37496, C.cajan_41383, C.cajan_41327, C.cajan_06568, C.cajan_27920, C.cajan_12217, C.cajan_41076, C.cajan_06130, C.cajan_39839,
C.cajan_37580, C.cajan_32876, C.cajan_29126, C.cajan_32836, C.cajan_20593, C.cajan_03382, C.cajan_35154, C.cajan_07017, C.cajan_21611, C.cajan_24816, C.cajan_03652, C.cajan_01046, C.cajan_05768, C.cajan_39766, C.cajan_28994, C.cajan_18575, C.cajan_15457, C.cajan_12003, C.cajan_25026, C.cajan_31906, C.cajan_35527, C.cajan_08626, C.cajan_32365, C.cajan_26546, C.cajan_15214,
C.cajan_06309, C.cajan_12886, C.cajan_47362, C.cajan_41100, C.cajan_07408, C.cajan_31325, C.cajan_22778, C.cajan_10171, C.cajan_33414, C.cajan_06944, C.cajan_13785, C.cajan_36043, C.cajan_41545, C.cajan_13392, C.cajan_24407, C.cajan_01728, C.cajan_36484, C.cajan_03877, C.cajan_15744, C.cajan_22497, C.cajan_36252, C.cajan_03190, C.cajan_09178, C.cajan_29453, C.cajan_38819,
C.cajan_38235, C.cajan_12149, C.cajan_41138, C.cajan_03210, C.cajan_16824, C.cajan_35319, C.cajan_16059, C.cajan_09291, C.cajan_27182, C.cajan_18893, C.cajan_11860, C.cajan_33966, C.cajan_06650, C.cajan_18689

Targets with a motif in a conserved element (925):
C.cajan_23199, C.cajan_26180, C.cajan_34215, C.cajan_37116, C.cajan_43116, C.cajan_44232, C.cajan_24033, C.cajan_10182, C.cajan_20398, C.cajan_06885, C.cajan_12516, C.cajan_40833, C.cajan_12295, C.cajan_05834, C.cajan_01828, C.cajan_12906, C.cajan_18558, C.cajan_28534, C.cajan_19724, C.cajan_16548, C.cajan_19961, C.cajan_19449, C.cajan_36352, C.cajan_32765, C.cajan_31044,
C.cajan_01638, C.cajan_23242, C.cajan_17329, C.cajan_14643, C.cajan_29278, C.cajan_15091, C.cajan_18783, C.cajan_29851, C.cajan_43818, C.cajan_41097, C.cajan_23386, C.cajan_07307, C.cajan_19916, C.cajan_19008, C.cajan_18216, C.cajan_03978, C.cajan_11158, C.cajan_33622, C.cajan_26292, C.cajan_33661, C.cajan_04638, C.cajan_08408, C.cajan_08004, C.cajan_01352, C.cajan_02157,
C.cajan_01678, C.cajan_30946, C.cajan_19400, C.cajan_12691, C.cajan_18979, C.cajan_28176, C.cajan_04026, C.cajan_02570, C.cajan_23145, C.cajan_27154, C.cajan_26663, C.cajan_39923, C.cajan_23790, C.cajan_24676, C.cajan_30166, C.cajan_10599, C.cajan_13679, C.cajan_46690, C.cajan_32270, C.cajan_19040, C.cajan_14646, C.cajan_12105, C.cajan_19083, C.cajan_13423, C.cajan_01837,
C.cajan_01974, C.cajan_29457, C.cajan_19484, C.cajan_36281, C.cajan_25260, C.cajan_06032, C.cajan_05981, C.cajan_45332, C.cajan_25310, C.cajan_06156, C.cajan_39157, C.cajan_24714, C.cajan_15520, C.cajan_15996, C.cajan_20905, C.cajan_31618, C.cajan_23366, C.cajan_09544, C.cajan_31969, C.cajan_18853, C.cajan_31675, C.cajan_00161, C.cajan_24935, C.cajan_22529, C.cajan_06835,
C.cajan_25713, C.cajan_36785, C.cajan_33938, C.cajan_36376, C.cajan_14712, C.cajan_33687, C.cajan_26030, C.cajan_05613, C.cajan_02746, C.cajan_23518, C.cajan_03444, C.cajan_01702, C.cajan_26506, C.cajan_44780, C.cajan_10204, C.cajan_18649, C.cajan_14697, C.cajan_06758, C.cajan_21673, C.cajan_21837, C.cajan_32877, C.cajan_34834, C.cajan_32440, C.cajan_09410, C.cajan_05314,
C.cajan_06425, C.cajan_05478, C.cajan_13085, C.cajan_38484, C.cajan_05321, C.cajan_23420, C.cajan_15754, C.cajan_00030, C.cajan_35410, C.cajan_03513, C.cajan_07024, C.cajan_11375, C.cajan_28730, C.cajan_42068, C.cajan_09330, C.cajan_37499, C.cajan_25697, C.cajan_13424, C.cajan_04123, C.cajan_39155, C.cajan_42907, C.cajan_09805, C.cajan_02501, C.cajan_18465, C.cajan_29347,
C.cajan_24148, C.cajan_10186, C.cajan_08204, C.cajan_35023, C.cajan_29079, C.cajan_05595, C.cajan_07109, C.cajan_05572, C.cajan_04493, C.cajan_29945, C.cajan_31003, C.cajan_08297, C.cajan_43169, C.cajan_05620, C.cajan_01043, C.cajan_34505, C.cajan_44395, C.cajan_02062, C.cajan_27260, C.cajan_30481, C.cajan_26851, C.cajan_06252, C.cajan_10207, C.cajan_15225, C.cajan_26672,
C.cajan_22069, C.cajan_05261, C.cajan_07209, C.cajan_04484, C.cajan_26764, C.cajan_37348, C.cajan_09784, C.cajan_39782, C.cajan_17057, C.cajan_25450, C.cajan_17624, C.cajan_30509, C.cajan_08354, C.cajan_11734, C.cajan_03769, C.cajan_18577, C.cajan_00597, C.cajan_31816, C.cajan_22256, C.cajan_18450, C.cajan_35372, C.cajan_13162, C.cajan_30777, C.cajan_31666, C.cajan_22404,
C.cajan_05966, C.cajan_07256, C.cajan_39984, C.cajan_40969, C.cajan_05060, C.cajan_21666, C.cajan_02757, C.cajan_38904, C.cajan_05970, C.cajan_02990, C.cajan_08529, C.cajan_02511, C.cajan_13749, C.cajan_11492, C.cajan_23918, C.cajan_35590, C.cajan_09618, C.cajan_43212, C.cajan_09600, C.cajan_29414, C.cajan_44367, C.cajan_09106, C.cajan_20118, C.cajan_03926, C.cajan_24772,
C.cajan_19240, C.cajan_20562, C.cajan_08071, C.cajan_03156, C.cajan_34060, C.cajan_22771, C.cajan_16883, C.cajan_16376, C.cajan_07926, C.cajan_43341, C.cajan_02813, C.cajan_46614, C.cajan_26197, C.cajan_11478, C.cajan_10114, C.cajan_40643, C.cajan_25025, C.cajan_36141, C.cajan_45198, C.cajan_08183, C.cajan_35201, C.cajan_30087, C.cajan_09456, C.cajan_32237, C.cajan_00550,
C.cajan_15764, C.cajan_34219, C.cajan_10152, C.cajan_28518, C.cajan_18382, C.cajan_11516, C.cajan_17631, C.cajan_42969, C.cajan_46260, C.cajan_11535, C.cajan_15064, C.cajan_05710, C.cajan_33545, C.cajan_28734, C.cajan_23103, C.cajan_11597, C.cajan_20520, C.cajan_30849, C.cajan_18502, C.cajan_25433, C.cajan_36126, C.cajan_33868, C.cajan_22267, C.cajan_29060, C.cajan_38403,
C.cajan_35148, C.cajan_22784, C.cajan_24832, C.cajan_18215, C.cajan_17657, C.cajan_01781, C.cajan_34550, C.cajan_22127, C.cajan_03972, C.cajan_22541, C.cajan_36091, C.cajan_26556, C.cajan_15493, C.cajan_05732, C.cajan_23324, C.cajan_10942, C.cajan_07816, C.cajan_07714, C.cajan_13818, C.cajan_37540, C.cajan_06878, C.cajan_07675, C.cajan_27034, C.cajan_15556, C.cajan_12484,
C.cajan_40141, C.cajan_01835, C.cajan_18990, C.cajan_33311, C.cajan_18566, C.cajan_36390, C.cajan_28210, C.cajan_32118, C.cajan_29215, C.cajan_36838, C.cajan_26579, C.cajan_03597, C.cajan_20937, C.cajan_47870, C.cajan_01859, C.cajan_34053, C.cajan_48146, C.cajan_00592, C.cajan_03451, C.cajan_02069, C.cajan_45898, C.cajan_14523, C.cajan_10805, C.cajan_17111, C.cajan_07295,
C.cajan_07072, C.cajan_07287, C.cajan_14254, C.cajan_32480, C.cajan_02042, C.cajan_10200, C.cajan_16339, C.cajan_45347, C.cajan_06561, C.cajan_02242, C.cajan_05826, C.cajan_29558, C.cajan_02680, C.cajan_05012, C.cajan_35518, C.cajan_18915, C.cajan_31754, C.cajan_29830, C.cajan_12774, C.cajan_41561, C.cajan_17832, C.cajan_06260, C.cajan_27386, C.cajan_13313, C.cajan_00372,
C.cajan_05865, C.cajan_09640, C.cajan_11459, C.cajan_40895, C.cajan_15536, C.cajan_16504, C.cajan_04916, C.cajan_13793, C.cajan_28510, C.cajan_26948, C.cajan_28047, C.cajan_43382, C.cajan_07043, C.cajan_11764, C.cajan_18875, C.cajan_00569, C.cajan_18078, C.cajan_22888, C.cajan_38392, C.cajan_13354, C.cajan_45241, C.cajan_22990, C.cajan_14452, C.cajan_09380, C.cajan_20544,
C.cajan_16458, C.cajan_30351, C.cajan_03814, C.cajan_08039, C.cajan_04444, C.cajan_13271, C.cajan_41519, C.cajan_37376, C.cajan_40544, C.cajan_16542, C.cajan_13438, C.cajan_34131, C.cajan_38884, C.cajan_17425, C.cajan_09557, C.cajan_42381, C.cajan_00038, C.cajan_23886, C.cajan_02100, C.cajan_06017, C.cajan_28871, C.cajan_26326, C.cajan_27664, C.cajan_30904, C.cajan_22276,
C.cajan_27976, C.cajan_04731, C.cajan_24527, C.cajan_33325, C.cajan_00198, C.cajan_28134, C.cajan_31579, C.cajan_21310, C.cajan_09489, C.cajan_26303, C.cajan_44313, C.cajan_15835, C.cajan_07301, C.cajan_21311, C.cajan_29000, C.cajan_19427, C.cajan_33373, C.cajan_00170, C.cajan_08807, C.cajan_09242, C.cajan_10818, C.cajan_25264, C.cajan_35784, C.cajan_17670, C.cajan_28567,
C.cajan_04297, C.cajan_10501, C.cajan_13915, C.cajan_09746, C.cajan_39446, C.cajan_05624, C.cajan_21100, C.cajan_16606, C.cajan_25484, C.cajan_41112, C.cajan_32491, C.cajan_08346, C.cajan_27337, C.cajan_11038, C.cajan_38241, C.cajan_09709, C.cajan_28759, C.cajan_28729, C.cajan_07116, C.cajan_36707, C.cajan_16073, C.cajan_43040, C.cajan_15638, C.cajan_01800, C.cajan_04588,
C.cajan_12750, C.cajan_18686, C.cajan_42224, C.cajan_04259, C.cajan_15703, C.cajan_24682, C.cajan_22112, C.cajan_09148, C.cajan_19451, C.cajan_23124, C.cajan_21880, C.cajan_33119, C.cajan_16474, C.cajan_12063, C.cajan_27120, C.cajan_40906, C.cajan_13395, C.cajan_32175, C.cajan_32492, C.cajan_07190, C.cajan_04434, C.cajan_08435, C.cajan_44520, C.cajan_32469, C.cajan_06072,
C.cajan_45481, C.cajan_32124, C.cajan_34152, C.cajan_00164, C.cajan_12625, C.cajan_05662, C.cajan_15498, C.cajan_35929, C.cajan_13301, C.cajan_05484, C.cajan_05092, C.cajan_06734, C.cajan_12983, C.cajan_23990, C.cajan_06940, C.cajan_00590, C.cajan_17992, C.cajan_36144, C.cajan_35072, C.cajan_17145, C.cajan_15324, C.cajan_45492, C.cajan_12251, C.cajan_05132, C.cajan_03059,
C.cajan_39888, C.cajan_12546, C.cajan_40068, C.cajan_23711, C.cajan_23877, C.cajan_01050, C.cajan_18986, C.cajan_02975, C.cajan_32379, C.cajan_36771, C.cajan_01830, C.cajan_17079, C.cajan_27983, C.cajan_12525, C.cajan_22366, C.cajan_32277, C.cajan_33869, C.cajan_08495, C.cajan_33462, C.cajan_06524, C.cajan_28313, C.cajan_08943, C.cajan_05873, C.cajan_02360, C.cajan_18159,
C.cajan_10956, C.cajan_16845, C.cajan_06962, C.cajan_22548, C.cajan_29117, C.cajan_04272, C.cajan_25555, C.cajan_18700, C.cajan_40869, C.cajan_26591, C.cajan_25871, C.cajan_17063, C.cajan_18554, C.cajan_09096, C.cajan_19139, C.cajan_39746, C.cajan_05722, C.cajan_00040, C.cajan_05982, C.cajan_26266, C.cajan_13889, C.cajan_22444, C.cajan_35218, C.cajan_44547, C.cajan_28025,
C.cajan_43350, C.cajan_15750, C.cajan_05837, C.cajan_12585, C.cajan_11315, C.cajan_47797, C.cajan_46462, C.cajan_08948, C.cajan_40101, C.cajan_03186, C.cajan_05621, C.cajan_16827, C.cajan_30984, C.cajan_26587, C.cajan_07390, C.cajan_12759, C.cajan_35223, C.cajan_36473, C.cajan_12890, C.cajan_01782, C.cajan_05708, C.cajan_13500, C.cajan_15416, C.cajan_10286, C.cajan_01355,
C.cajan_12662, C.cajan_18578, C.cajan_09891, C.cajan_14446, C.cajan_05337, C.cajan_02618, C.cajan_10967, C.cajan_30095, C.cajan_35378, C.cajan_29149, C.cajan_08737, C.cajan_20342, C.cajan_24657, C.cajan_28840, C.cajan_07160, C.cajan_00411, C.cajan_16386, C.cajan_21588, C.cajan_35272, C.cajan_22005, C.cajan_19591, C.cajan_00517, C.cajan_32046, C.cajan_11343, C.cajan_41602,
C.cajan_18840, C.cajan_33003, C.cajan_05315, C.cajan_45314, C.cajan_26482, C.cajan_23245, C.cajan_33267, C.cajan_01927, C.cajan_19165, C.cajan_28173, C.cajan_10503, C.cajan_13136, C.cajan_24037, C.cajan_25670, C.cajan_33682, C.cajan_29502, C.cajan_05164, C.cajan_08699, C.cajan_40938, C.cajan_01653, C.cajan_39104, C.cajan_10213, C.cajan_44474, C.cajan_23759, C.cajan_12396,
C.cajan_28732, C.cajan_01858, C.cajan_28835, C.cajan_38539, C.cajan_04550, C.cajan_15437, C.cajan_20158, C.cajan_10900, C.cajan_33924, C.cajan_04427, C.cajan_21820, C.cajan_20817, C.cajan_00598, C.cajan_12910, C.cajan_29532, C.cajan_17215, C.cajan_08748, C.cajan_17214, C.cajan_27472, C.cajan_43136, C.cajan_27719, C.cajan_33212, C.cajan_14590, C.cajan_36398, C.cajan_45987,
C.cajan_07964, C.cajan_43373, C.cajan_22211, C.cajan_33865, C.cajan_23341, C.cajan_45438, C.cajan_17720, C.cajan_37962, C.cajan_25675, C.cajan_03403, C.cajan_31331, C.cajan_07261, C.cajan_22212, C.cajan_04331, C.cajan_08951, C.cajan_27085, C.cajan_41230, C.cajan_18769, C.cajan_34178, C.cajan_12390, C.cajan_18806, C.cajan_01451, C.cajan_21348, C.cajan_41970, C.cajan_29635,
C.cajan_02775, C.cajan_36486, C.cajan_28061, C.cajan_13853, C.cajan_37109, C.cajan_22611, C.cajan_24371, C.cajan_19800, C.cajan_22402, C.cajan_33680, C.cajan_13368, C.cajan_33030, C.cajan_29077, C.cajan_34717, C.cajan_35786, C.cajan_34153, C.cajan_27644, C.cajan_00793, C.cajan_07828, C.cajan_00839, C.cajan_06371, C.cajan_08777, C.cajan_15286, C.cajan_12145, C.cajan_31740,
C.cajan_03641, C.cajan_24313, C.cajan_09440, C.cajan_36768, C.cajan_05617, C.cajan_22430, C.cajan_10674, C.cajan_14575, C.cajan_25333, C.cajan_10986, C.cajan_11581, C.cajan_23813, C.cajan_13246, C.cajan_21760, C.cajan_42911, C.cajan_45543, C.cajan_09490, C.cajan_01550, C.cajan_09536, C.cajan_28474, C.cajan_12566, C.cajan_44560, C.cajan_24988, C.cajan_01673, C.cajan_42614,
C.cajan_22736, C.cajan_21827, C.cajan_12651, C.cajan_05241, C.cajan_00532, C.cajan_29899, C.cajan_19516, C.cajan_24782, C.cajan_01372, C.cajan_15755, C.cajan_15175, C.cajan_18524, C.cajan_30261, C.cajan_39852, C.cajan_04052, C.cajan_08278, C.cajan_12564, C.cajan_29859, C.cajan_44293, C.cajan_28444, C.cajan_22528, C.cajan_45186, C.cajan_40896, C.cajan_20145, C.cajan_10772,
C.cajan_09725, C.cajan_40168, C.cajan_13721, C.cajan_26682, C.cajan_39356, C.cajan_19805, C.cajan_03951, C.cajan_28225, C.cajan_20519, C.cajan_17155, C.cajan_17808, C.cajan_29711, C.cajan_20351, C.cajan_18913, C.cajan_20922, C.cajan_24979, C.cajan_12150, C.cajan_27223, C.cajan_05040, C.cajan_37710, C.cajan_26569, C.cajan_29152, C.cajan_34102, C.cajan_44487, C.cajan_41750,
C.cajan_06666, C.cajan_13462, C.cajan_18191, C.cajan_08051, C.cajan_30522, C.cajan_15346, C.cajan_39387, C.cajan_40513, C.cajan_21667, C.cajan_01123, C.cajan_31080, C.cajan_23450, C.cajan_05404, C.cajan_12441, C.cajan_17548, C.cajan_11458, C.cajan_17592, C.cajan_31122, C.cajan_40120, C.cajan_22807, C.cajan_40264, C.cajan_25758, C.cajan_40504, C.cajan_07460, C.cajan_00305,
C.cajan_08523, C.cajan_01718, C.cajan_21429, C.cajan_05173, C.cajan_38304, C.cajan_38693, C.cajan_26802, C.cajan_05175, C.cajan_20891, C.cajan_22891, C.cajan_22489, C.cajan_16964, C.cajan_13031, C.cajan_05106, C.cajan_28948, C.cajan_16854, C.cajan_14405, C.cajan_07333, C.cajan_38211, C.cajan_13135, C.cajan_16917, C.cajan_29919, C.cajan_23882, C.cajan_46255, C.cajan_03089,
C.cajan_23947, C.cajan_05134, C.cajan_25459, C.cajan_04372, C.cajan_08084, C.cajan_04225, C.cajan_19905, C.cajan_04714, C.cajan_24309, C.cajan_31201, C.cajan_15073, C.cajan_05447, C.cajan_34818, C.cajan_20001, C.cajan_25410, C.cajan_07758, C.cajan_04967, C.cajan_35563, C.cajan_19153, C.cajan_38267, C.cajan_27880, C.cajan_07019, C.cajan_08205, C.cajan_46271, C.cajan_26314,
C.cajan_27944, C.cajan_23494, C.cajan_10007, C.cajan_10078, C.cajan_22492, C.cajan_20294, C.cajan_14375, C.cajan_11930, C.cajan_36846, C.cajan_20483, C.cajan_02601, C.cajan_01677, C.cajan_01657, C.cajan_29842, C.cajan_29525, C.cajan_03318, C.cajan_03793, C.cajan_36097, C.cajan_41392, C.cajan_03388, C.cajan_34911, C.cajan_37259, C.cajan_07383, C.cajan_07189, C.cajan_12776,
C.cajan_02394, C.cajan_07036, C.cajan_30005, C.cajan_30811, C.cajan_21197, C.cajan_21718, C.cajan_27989, C.cajan_38189, C.cajan_26264, C.cajan_26939, C.cajan_24266, C.cajan_48145, C.cajan_13917, C.cajan_16049, C.cajan_23924, C.cajan_36142, C.cajan_47313, C.cajan_36472, C.cajan_28635, C.cajan_34436, C.cajan_20557, C.cajan_23536, C.cajan_13987, C.cajan_23925, C.cajan_35508,
C.cajan_18952, C.cajan_22381, C.cajan_27178, C.cajan_04470, C.cajan_33669, C.cajan_14042, C.cajan_38208, C.cajan_16915, C.cajan_24332, C.cajan_11204, C.cajan_19869, C.cajan_03939, C.cajan_27958, C.cajan_35219, C.cajan_11042, C.cajan_23960, C.cajan_21255, C.cajan_16749, C.cajan_00317, C.cajan_23397, C.cajan_09391, C.cajan_21017, C.cajan_03158, C.cajan_16538, C.cajan_37754
